A KEGG organism pathway
Organism: Qipengyuania xiapuensis (Prokaryotes > Bacteria > Alphaproteobacteria > Qipengyuania)
Derived from the reference map by orthology, which does not show that the pathway is active here.
Only part of this genome's gene assignments is listed here.

[Genes]
  dnaK (K3162_01605): molecular chaperone DnaK [K04043]
  groL (K3162_09605): chaperonin GroEL [K04077; EC 5.6.1.7]

The pathway described above: Integrated stress response (ISR) signaling pathway - Qipengyuania xiapuensis
KEGG pathway qxi04156
Class: Cellular Processes > Cell growth and death
